Organism: Stieleria neptunia. Proteins placed by automatic annotation (unreviewed entries).

Member: pyruvate, water dikinase (EC 2.7.9.2). Genes: ppsA (Enr13x_26140, A0A518HPK5)
  pyruvate + ATP + H2O = phosphoenolpyruvate + AMP + phosphate + 2 H(+) [RHEA:11364]
Member: glucose-6-phosphate isomerase (EC 5.3.1.9). Genes: pgi_2 (Enr13x_71700, A0A518I2E6)
  alpha-D-glucose 6-phosphate = beta-D-fructose 6-phosphate [RHEA:11816]
Member: triose-phosphate isomerase (EC 5.3.1.1). Genes: tpiA (Enr13x_15620, A0A518HLQ7)
  D-glyceraldehyde 3-phosphate = dihydroxyacetone phosphate [RHEA:18585]
Member: phosphoenolpyruvate carboxykinase (ATP) (EC 4.1.1.49). Genes: pckA (Enr13x_76770, A0A518I3T7)
  oxaloacetate + ATP = phosphoenolpyruvate + ADP + CO2 [RHEA:18617]
Member: pyruvate carboxylase (EC 6.4.1.1). Genes: cfiB (Enr13x_27310, A0A518HPW0)
  hydrogencarbonate + pyruvate + ATP = oxaloacetate + ADP + phosphate + H(+) [RHEA:20844]

Pathway: gluconeogenesis (carbohydrate biosynthesis) in Stieleria neptunia.
